Pathway: Valine, leucine and isoleucine biosynthesis - Lepisosteus oculatus (spotted gar)
KEGG pathway loc00290
Organism: Lepisosteus oculatus (spotted gar) (Eukaryotes > Animals > Fishes > other Actinopterygii)
Genes are placed on KEGG's reference pathway by orthology. The organism may not use every step.
Class: Metabolism > Amino acid metabolism

Reactions
- 3-Methyl-2-oxobutanoic acid => L-Valine. L-Valine + 2-Oxoglutarate <=> 3-Methyl-2-oxobutanoic acid + L-Glutamate (R01214, EC 2.6.1.42). Catalysed by branched-chain amino acid aminotransferase: bcat1 (102684535).
- (S)-3-Methyl-2-oxopentanoic acid => L-Isoleucine. L-Isoleucine + 2-Oxoglutarate <=> (S)-3-Methyl-2-oxopentanoic acid + L-Glutamate (R02199, EC 2.6.1.42). Catalysed by branched-chain amino acid aminotransferase: bcat1.
- L-Threonine => 2-Oxobutanoate. L-Threonine <=> 2-Oxobutanoate + Ammonia (R00996, EC 4.3.1.19). Catalysed by threonine dehydratase: 102689387; L-serine/L-threonine ammonia-lyase: sds (102698247), sdsl (102698451).
- L-Leucine <=> 4-Methyl-2-oxopentanoate. L-Leucine + 2-Oxoglutarate <=> 4-Methyl-2-oxopentanoate + L-Glutamate (R01090, EC 2.6.1.42). Catalysed by branched-chain amino acid aminotransferase: bcat1.

Compounds on the reference map, across all species
Pyruvate; Acetyl-CoA; 2-Oxobutanoate; L-Leucine; 3-Methyl-2-oxobutanoic acid; L-Valine; L-Threonine; 4-Methyl-2-oxopentanoate; L-Isoleucine; (S)-3-Methyl-2-oxopentanoic acid; 2-Methylmaleate; alpha-Isopropylmalate; (R)-2-Methylmalate; 2-Isopropylmaleate; 3-Hydroxy-3-methyl-2-oxobutanoic acid; (2S)-2-Isopropyl-3-oxosuccinate; (R)-2,3-Dihydroxy-3-methylbutanoate; (2R,3S)-3-Isopropylmalate; (S)-2-Aceto-2-hydroxybutanoate; (R)-2,3-Dihydroxy-3-methylpentanoate; (S)-2-Acetolactate; D-erythro-3-Methylmalate; (R)-3-Hydroxy-3-methyl-2-oxopentanoate

Related pathways
- Glycine, serine and threonine metabolism; Valine, leucine and isoleucine degradation; Pyruvate metabolism
